L-histidine degradation into L-glutamate in Bernardetia litoralis DSM 6794

Class: Amino-acid degradation. Proteins placed by automatic annotation (unreviewed entries).

Sub-pathway: N-formimidoyl-L-glutamate from L-histidine
Step 1 of 3: histidine ammonia-lyase (EC 4.3.1.3). Genes: Fleli_0199 (I4AFG0)
  L-histidine = trans-urocanate + NH4(+) [RHEA:21232]
Step 2 of 3: urocanate hydratase (EC 4.2.1.49). Genes: hutU (Fleli_1287, I4AID6)
  4-imidazolone-5-propanoate = trans-urocanate + H2O [RHEA:13101]
Step 3 of 3: imidazolonepropionase (EC 3.5.2.7). Genes: hutI (Fleli_0206, I4AFG7)
  4-imidazolone-5-propanoate + H2O = N-formimidoyl-L-glutamate [RHEA:23660]

Not placed at a step:
Other members. Genes: Fleli_2765 (I4AMD3)
